Organism: Jhaorihella thermophila. Proteins placed by automatic annotation (unreviewed entries).

Sub-pathway: glutathione from L-cysteine and L-glutamate
Step 2 of 2: glutathione synthase (EC 6.3.2.3). Genes: gshB (SAMN05421751_108112, A0A1H5WLZ2)
  gamma-L-glutamyl-L-cysteine + glycine + ATP = glutathione + ADP + phosphate + H(+) [RHEA:13557]

Pathway: glutathione biosynthesis (sulfur metabolism) in Jhaorihella thermophila.
